AGORA2 Aeromonas jandaei Riv2: Biotin metabolism
Organism: Aeromonas jandaei Riv2
6 reactions and 8 genes.

1. 8-amino-7-oxononanoate synthase, EC 2.3.1.47
   L-alanine + H+ + Pimeloyl-CoA ⇌ 8-Amino-7-oxononanoate + CO2 + CoA  (cytosol)
   Genes: g.239699.CDS.1296

2. adenosylmethionine-8-amino-7-oxononanoate transaminase, EC 2.6.1.62
   8-Amino-7-oxononanoate + S-Adenosyl-L-methionine ⇌ S-Adenosyl-4-methylthio-2-oxobutanoate + 7,8-Diaminononanoate  (cytosol)
   Genes: g.239699.CDS.1344

3. dethiobiotin synthase, EC 6.3.3.3
   ATP + CO2 + 7,8-Diaminononanoate → ADP + Dethiobiotin + 3 H+ + phosphate  (cytosol)
   Genes: g.239699.CDS.1365

4. Biotin synthase, EC 2.8.1.6
   S-Adenosyl-L-methionine + Dethiobiotin + Sulfur → Biotin + 5-Deoxyadenosine + H+ + L-methionine  (cytosol)
   Genes: g.239699.CDS.1229

5. biotin-carboxyl-carrier-protein:carbon-dioxide ligase (ADP-forming)
   Holocarboxylase (biotin covalent bound to Lys residue of apoC) + ATP + Bicarbonate → ADP + Carboxybiotin-carboxyl-carrier protein + H+ + phosphate  (cytosol)
   Genes: unknown gene and g.239699.CDS.2680 and g.239699.CDS.370 and g.239699.CDS.478

6. Biotinidase (Biotin), EC 3.5.1.12
   Biocytin + H2O → Biotin + L-lysine  (cytosol)
   Genes: g.239699.CDS.3307